Organism: Roseovarius halotolerans. Proteins placed by automatic annotation (unreviewed entries).

Sub-pathway: UDP-N-acetyl-alpha-D-glucosamine from N-acetyl-alpha-D-glucosamine 1-phosphate
Step 1 of 1: UDP-N-acetylglucosamine diphosphorylase (EC 2.7.7.23); glucosamine-1-phosphate N-acetyltransferase (EC 2.3.1.157). Genes: glmU (ROH8110_02323, A0A1X6Z9L4)
  N-acetyl-alpha-D-glucosamine 1-phosphate + UTP + H(+) = UDP-N-acetyl-alpha-D-glucosamine + diphosphate [RHEA:13509]
  alpha-D-glucosamine 1-phosphate + acetyl-CoA = N-acetyl-alpha-D-glucosamine 1-phosphate + CoA + H(+) [RHEA:13725]

Pathway: UDP-N-acetyl-alpha-D-glucosamine biosynthesis (nucleotide-sugar biosynthesis) in Roseovarius halotolerans.
